# Chromatin organisation > nucleosome remodeling > SWI/SNF chromatin remodeling complexes > BAF-type modules > component AN3/GIF

Organism: Zea mays
Source: MapMan bin assignment (PLAZA 5.0)

Genes assigned to this bin (1):
- LOC100101544 (growth-regulating-factor-inteacting factor1)

Identifier: 12.4.1.2.1
Parent bin: Chromatin organisation > nucleosome remodeling > SWI/SNF chromatin remodeling complexes > BAF-type modules
